Pathway: Cyanoamino acid metabolism - Sebaldella termitidis
KEGG pathway str00460
Organism: Sebaldella termitidis (Prokaryotes > Bacteria > Fusobacteriota > Sebaldella)
Genes are placed on KEGG's reference pathway by orthology. The organism may not use every step.
Class: Metabolism > Metabolism of other amino acids

## Reactions
- L-Aspartate => L-Asparagine. ATP + L-Aspartate + Ammonia <=> AMP + Diphosphate + L-Asparagine (R00483, EC 6.3.1.1). Catalysed by aspartate--ammonia ligase: Sterm_1588.
- Dhurrin => (S)-4-Hydroxymandelonitrile. Dhurrin + H2O <=> (S)-4-Hydroxymandelonitrile + beta-D-Glucose (R10035, EC 3.2.1.21). Catalysed by beta-glucosidase: Sterm_3201.
- Glycine <=> L-Serine. 5,10-Methylenetetrahydrofolate + Glycine + H2O <=> Tetrahydrofolate + L-Serine (R00945, EC 2.1.2.1). Catalysed by glycine hydroxymethyltransferase: Sterm_2327.
- Prunasin => Mandelonitrile. Prunasin + H2O <=> Mandelonitrile + D-Glucose (R02558, EC 3.2.1.21). Catalysed by beta-glucosidase: Sterm_3201.
- Amygdalin => Prunasin. Prunasin + D-Glucose <=> Amygdalin + H2O (R02985, EC 3.2.1.21). Catalysed by beta-glucosidase: Sterm_3201.
- Lotaustralin => (2R)-2-Hydroxy-2-methylbutanenitrile. Lotaustralin + H2O <=> (2R)-2-Hydroxy-2-methylbutanenitrile + beta-D-Glucose (R10039, EC 3.2.1.21). Catalysed by beta-glucosidase: Sterm_3201.
- Linamarin => Acetone cyanohydrin. Linamarin + H2O <=> Acetone cyanohydrin + beta-D-Glucose (R10040, EC 3.2.1.21). Catalysed by beta-glucosidase: Sterm_3201.
